inosine-5'-phosphate biosynthesis II in Undaria pinnatifida
Subsystem of 16bestgem Undaria pinnatifida, a genome-scale metabolic model of Undaria pinnatifida. It holds 5 reactions and 4 genes.

- 5-amino-1-(5-phospho-D-ribosyl)imidazole-4-carboxylate + 2 H+ <=> 5-amino-1-(5-phospho-β-D-ribosyl)imidazole + CO2 in the cytosol. 1-(5-Phospho-D-ribosyl)-5-amino-4-imidazolecarboxylate carboxy-lyase, encoded by predicted_E_siliculosus_1a_M_contig99_17756_1_vs_LG28;predicted_E_fasciculatus_M_contig42_12847_1_vs_LG28;predicted_S_latissima_F_contig1916_5557_1_vs_LG28;predicted_A_nodosum_M_contig1659_15_1_vs_LG28;predicted_F_serratus_M_contig484_14459_1_vs_LG28;predicted_P_lacustris_contig39_9844_1_vs_LG28;predicted_S_promiscuus_M_contig9_18841_1_vs_LG28;predicted_Ecto_sp6_S_contig25_7755_1_vs_LG28;predicted_S_ischiensis_contig20_6080_1_vs_LG28;predicted_C_linearis_contig23_5806_1_vs_LG28;predicted_D_herbacea_M_contig149_2820_1_vs_LG28;predicted_D_dichotoma_M_contig2301_7792_1_vs_LG28;predicted_P_fluviatile_contig3_6845_1_vs_LG28;predicted_E_crouaniorum_2c_M_contig4_11906_1_vs_LG28;predicted_gene_573741_vs_LG28;predicted_P_littoralis_Contig63_118_2_vs_LG28.
- IMP + H2O <=> 5-formamido-1-(5-phospho-D-ribosyl)-imidazole-4-carboxamide in the cytosol. IMP 1,2-hydrolase (decyclizing), encoded by UNPIN0098CG0210.
- an N10-formyltetrahydrofolate + 5-amino-1-(5-phospho-D-ribosyl)imidazole-4-carboxamide <=> a tetrahydrofolate + 5-formamido-1-(5-phospho-D-ribosyl)-imidazole-4-carboxamide in the cytosol. 10-Formyltetrahydrofolate:5'-phosphoribosyl-5-amino-4-, encoded by UNPIN0098CG0210.
- ATP + 5-amino-1-(5-phospho-D-ribosyl)imidazole-4-carboxylate + L-aspartate => H+ + ADP + phosphate + 5'-phosphoribosyl-4-(N-succinocarboxamide)-5-aminoimidazole in the cytosol. 1-(5-Phosphoribosyl)-5-amino-4-carboxyimidazole:L-aspartate ligase, encoded by UNPIN1841CG0020.
- 5'-phosphoribosyl-4-(N-succinocarboxamide)-5-aminoimidazole => fumarate + 5-amino-1-(5-phospho-D-ribosyl)imidazole-4-carboxamide in the cytosol. 1-(5'-Phosphoribosyl)-5-amino-4-(N-succinocarboxamide)-imidazole, encoded by UNPIN0429CG0150.

Genes: UNPIN0429CG0150, UNPIN0098CG0210, predicted_E_siliculosus_1a_M_contig99_17756_1_vs_LG28;predicted_E_fasciculatus_M_contig42_12847_1_vs_LG28;predicted_S_latissima_F_contig1916_5557_1_vs_LG28;predicted_A_nodosum_M_contig1659_15_1_vs_LG28;predicted_F_serratus_M_contig484_14459_1_vs_LG28;predicted_P_lacustris_contig39_9844_1_vs_LG28;predicted_S_promiscuus_M_contig9_18841_1_vs_LG28;predicted_Ecto_sp6_S_contig25_7755_1_vs_LG28;predicted_S_ischiensis_contig20_6080_1_vs_LG28;predicted_C_linearis_contig23_5806_1_vs_LG28;predicted_D_herbacea_M_contig149_2820_1_vs_LG28;predicted_D_dichotoma_M_contig2301_7792_1_vs_LG28;predicted_P_fluviatile_contig3_6845_1_vs_LG28;predicted_E_crouaniorum_2c_M_contig4_11906_1_vs_LG28;predicted_gene_573741_vs_LG28;predicted_P_littoralis_Contig63_118_2_vs_LG28, UNPIN1841CG0020